Organism: Crocodylus porosus. Proteins placed by automatic annotation (unreviewed entries).

Sub-pathway: CTP from UDP
Step 2 of 2: CTP synthase (glutamine hydrolyzing) (EC 6.3.4.2). Genes: CTPS1 (A0A7M4E8X3), CTPS2 (A0A7M4ECC4)
  UTP + L-glutamine + ATP + H2O = CTP + L-glutamate + ADP + phosphate + 2 H(+) [RHEA:26426]

Pathway: CTP biosynthesis via de novo pathway (pyrimidine metabolism) in Crocodylus porosus.
